Redox homeostasis > glutathione-based redox regulation > glutathione S-transferase activities > class tau glutathione S-transferase
Amborella trichopoda, MapMan bin assignment (PLAZA 5.0)

Identifier: 10.3.3.3
Parent bin: Redox homeostasis > glutathione-based redox regulation > glutathione S-transferase activities

Genes assigned to this bin (31):
- ATR0620G120
- ATR0661G115
- ATR0564G358
- ATR0620G012
- ATR0564G209
- ATR0620G122
- ATR0767G144
- ATR0767G094
- ATR0605G128
- ATR0620G084
- ATR0767G057
- ATR0068G018
- ATR0564G353
- ATR0564G444
- ATR0807G245
- ATR0620G011
- ATR0796G065
- ATR0661G404
- ATR0038G001
- ATR0620G100
- ATR0620G141
- ATR0564G412
- ATR0307G038
- ATR0564G042
- ATR0012G071
- ATR0038G002
- ATR1098G048
- ATR0012G068
- ATR0620G148
- ATR0661G247
- ATR0620G102
